CTP biosynthesis via salvage pathway in Pontimicrobium aquaticum

Class: Pyrimidine metabolism. Proteins placed by automatic annotation (unreviewed entries).

Sub-pathway: CTP from cytidine
Step 1 of 3: uridine/cytidine kinase (EC 2.7.1.48). Genes: E5167_06165 (A0A4U0EWM3)
  uridine + ATP = UMP + ADP + H(+) [RHEA:16825]
  cytidine + ATP = CMP + ADP + H(+) [RHEA:24674]
